Kalax.0456s0006 targets
Kalanchoe marnieriana, PlantRegMap

Method: promoter scan with the factor's binding motif, no further support

Genes with the motif in their promoter (467):
Kalax.0001s0083 Kalax.0001s0110 Kalax.0002s0019 Kalax.0002s0151 Kalax.0002s0318 Kalax.0003s0051 Kalax.0003s0070 Kalax.0003s0207 Kalax.0003s0305 Kalax.0004s0061 Kalax.0004s0081 Kalax.0004s0095 Kalax.0004s0248 Kalax.0006s0018 Kalax.0006s0033 Kalax.0007s0051 Kalax.0007s0082 Kalax.0007s0142 Kalax.0008s0195 Kalax.0008s0213 Kalax.0009s0137 Kalax.0009s0248 Kalax.0010s0014 Kalax.0010s0271 Kalax.0011s0021
Kalax.0011s0056 Kalax.0011s0069 Kalax.0011s0103 Kalax.0011s0150 Kalax.0011s0212 Kalax.0012s0042 Kalax.0012s0108 Kalax.0012s0118 Kalax.0013s0159 Kalax.0013s0181 Kalax.0013s0189 Kalax.0013s0226 Kalax.0014s0138 Kalax.0016s0136 Kalax.0017s0031 Kalax.0018s0067 Kalax.0018s0140 Kalax.0018s0149 Kalax.0018s0174 Kalax.0019s0008 Kalax.0019s0116 Kalax.0020s0072 Kalax.0020s0129 Kalax.0021s0028 Kalax.0022s0016
Kalax.0022s0208 Kalax.0023s0032 Kalax.0023s0094 Kalax.0023s0097 Kalax.0023s0145 Kalax.0024s0007 Kalax.0024s0125 Kalax.0024s0126 Kalax.0025s0056 Kalax.0026s0199 Kalax.0028s0074 Kalax.0028s0178 Kalax.0029s0077 Kalax.0029s0098 Kalax.0030s0025 Kalax.0030s0032 Kalax.0030s0132 Kalax.0032s0159 Kalax.0035s0002 Kalax.0035s0044 Kalax.0036s0053 Kalax.0036s0099 Kalax.0036s0120 Kalax.0037s0148 Kalax.0038s0021
Kalax.0038s0097 Kalax.0038s0156 Kalax.0039s0040 Kalax.0039s0131 Kalax.0039s0151 Kalax.0040s0041 Kalax.0041s0027 Kalax.0042s0016 Kalax.0043s0072 Kalax.0043s0081 Kalax.0046s0007 Kalax.0048s0074 Kalax.0049s0015 Kalax.0049s0066 Kalax.0049s0114 Kalax.0050s0077 Kalax.0051s0095 Kalax.0052s0002 Kalax.0052s0014 Kalax.0052s0059 Kalax.0053s0028 Kalax.0053s0080 Kalax.0054s0076 Kalax.0056s0155 Kalax.0057s0052
Kalax.0057s0080 Kalax.0057s0141 Kalax.0060s0097 Kalax.0060s0126 Kalax.0060s0139 Kalax.0061s0054 Kalax.0062s0016 Kalax.0062s0059 Kalax.0062s0074 Kalax.0063s0141 Kalax.0064s0092 Kalax.0066s0092 Kalax.0067s0049 Kalax.0068s0021 Kalax.0071s0066 Kalax.0072s0010 Kalax.0078s0033 Kalax.0078s0037 Kalax.0081s0041 Kalax.0082s0079 Kalax.0087s0002 Kalax.0087s0030 Kalax.0087s0057 Kalax.0087s0076 Kalax.0088s0012
Kalax.0092s0001 Kalax.0092s0002 Kalax.0095s0037 Kalax.0096s0011 Kalax.0097s0004 Kalax.0097s0028 Kalax.0097s0088 Kalax.0098s0042 Kalax.0098s0076 Kalax.0099s0050 Kalax.0099s0071 Kalax.0101s0039 Kalax.0101s0040 Kalax.0103s0025 Kalax.0103s0071 Kalax.0103s0080 Kalax.0105s0041 Kalax.0105s0070 Kalax.0106s0023 Kalax.0106s0070 Kalax.0107s0024 Kalax.0107s0060 Kalax.0108s0068 Kalax.0110s0007 Kalax.0110s0088
Kalax.0110s0089 Kalax.0111s0027 Kalax.0112s0083 Kalax.0116s0067 Kalax.0120s0021 Kalax.0120s0033 Kalax.0122s0047 Kalax.0124s0067 Kalax.0126s0066 Kalax.0127s0037 Kalax.0130s0096 Kalax.0132s0064 Kalax.0133s0025 Kalax.0137s0051 Kalax.0139s0012 Kalax.0139s0068 Kalax.0144s0010 Kalax.0145s0045 Kalax.0145s0048 Kalax.0146s0018 Kalax.0147s0041 Kalax.0149s0037 Kalax.0151s0024 Kalax.0152s0004 Kalax.0152s0091
Kalax.0155s0024 Kalax.0156s0069 Kalax.0157s0029 Kalax.0160s0008 Kalax.0160s0045 Kalax.0161s0002 Kalax.0162s0071 Kalax.0162s0097 Kalax.0164s0032 Kalax.0164s0033 Kalax.0166s0057 Kalax.0166s0074 Kalax.0166s0075 Kalax.0171s0018 Kalax.0174s0011 Kalax.0175s0020 Kalax.0175s0022 Kalax.0179s0055 Kalax.0182s0062 Kalax.0183s0055 Kalax.0187s0059 Kalax.0191s0030 Kalax.0191s0055 Kalax.0198s0022 Kalax.0199s0020
Kalax.0201s0043 Kalax.0203s0009 Kalax.0203s0021 Kalax.0205s0021 Kalax.0206s0034 Kalax.0206s0038 Kalax.0207s0005 Kalax.0208s0009 Kalax.0213s0049 Kalax.0214s0027 Kalax.0217s0009 Kalax.0217s0010 Kalax.0218s0011 Kalax.0218s0012 Kalax.0221s0015 Kalax.0222s0012 Kalax.0224s0011 Kalax.0226s0002 Kalax.0226s0014 Kalax.0226s0024 Kalax.0227s0033 Kalax.0229s0006 Kalax.0229s0070 Kalax.0230s0047 Kalax.0230s0048
Kalax.0231s0014 Kalax.0231s0031 Kalax.0232s0022 Kalax.0232s0027 Kalax.0233s0035 Kalax.0233s0059 Kalax.0235s0030 Kalax.0235s0034 Kalax.0237s0028 Kalax.0237s0029 Kalax.0238s0052 Kalax.0239s0044 Kalax.0239s0056 Kalax.0240s0005 Kalax.0243s0046 Kalax.0246s0025 Kalax.0251s0008 Kalax.0251s0027 Kalax.0254s0044 Kalax.0256s0019 Kalax.0256s0046 Kalax.0259s0023 Kalax.0262s0029 Kalax.0265s0039 Kalax.0266s0035
Kalax.0267s0050 Kalax.0268s0043 Kalax.0269s0033 Kalax.0272s0022 Kalax.0278s0025 Kalax.0281s0028 Kalax.0283s0003 Kalax.0284s0017 Kalax.0284s0051 Kalax.0286s0042 Kalax.0287s0020 Kalax.0288s0007 Kalax.0288s0019 Kalax.0288s0025 Kalax.0290s0039 Kalax.0290s0045 Kalax.0292s0022 Kalax.0292s0031 Kalax.0293s0020 Kalax.0296s0003 Kalax.0296s0042 Kalax.0299s0037 Kalax.0300s0048 Kalax.0310s0052 Kalax.0313s0003
Kalax.0322s0001 Kalax.0324s0027 Kalax.0325s0012 Kalax.0328s0010 Kalax.0328s0044 Kalax.0329s0043 Kalax.0329s0048 Kalax.0332s0017 Kalax.0333s0003 Kalax.0336s0034 Kalax.0339s0019 Kalax.0340s0004 Kalax.0340s0019 Kalax.0340s0022 Kalax.0341s0016 Kalax.0341s0017 Kalax.0348s0017 Kalax.0353s0017 Kalax.0355s0001 Kalax.0356s0019 Kalax.0358s0025 Kalax.0360s0010 Kalax.0360s0013 Kalax.0362s0001 Kalax.0364s0017
Kalax.0367s0001 Kalax.0367s0020 Kalax.0368s0013 Kalax.0368s0026 Kalax.0372s0003 Kalax.0373s0042 Kalax.0377s0025 Kalax.0380s0017 Kalax.0386s0027 Kalax.0388s0015 Kalax.0388s0036 Kalax.0392s0015 Kalax.0394s0016 Kalax.0394s0053 Kalax.0396s0016 Kalax.0399s0020 Kalax.0408s0003 Kalax.0408s0019 Kalax.0411s0024 Kalax.0413s0028 Kalax.0418s0017 Kalax.0419s0035 Kalax.0423s0005 Kalax.0425s0003 Kalax.0425s0016
Kalax.0434s0032 Kalax.0437s0005 Kalax.0437s0053 Kalax.0441s0052 Kalax.0446s0001 Kalax.0450s0024 Kalax.0451s0031 Kalax.0452s0018 Kalax.0461s0007 Kalax.0463s0014 Kalax.0465s0005 Kalax.0468s0033 Kalax.0471s0030 Kalax.0473s0012 Kalax.0474s0008 Kalax.0484s0012 Kalax.0487s0006 Kalax.0491s0021 Kalax.0492s0002 Kalax.0498s0001 Kalax.0498s0002 Kalax.0499s0015 Kalax.0501s0001 Kalax.0502s0013 Kalax.0505s0002
Kalax.0509s0002 Kalax.0522s0025 Kalax.0532s0015 Kalax.0535s0027 Kalax.0538s0010 Kalax.0540s0002 Kalax.0540s0003 Kalax.0541s0040 Kalax.0544s0022 Kalax.0544s0044 Kalax.0549s0003 Kalax.0554s0011 Kalax.0555s0015 Kalax.0558s0020 Kalax.0567s0019 Kalax.0569s0010 Kalax.0573s0014 Kalax.0576s0006 Kalax.0581s0004 Kalax.0581s0005 Kalax.0591s0018 Kalax.0603s0005 Kalax.0605s0021 Kalax.0614s0025 Kalax.0615s0010
Kalax.0617s0006 Kalax.0621s0032 Kalax.0623s0010 Kalax.0627s0002 Kalax.0631s0013 Kalax.0639s0011 Kalax.0643s0016 Kalax.0643s0017 Kalax.0647s0017 Kalax.0661s0008 Kalax.0661s0009 Kalax.0662s0008 Kalax.0678s0008 Kalax.0680s0017 Kalax.0681s0018 Kalax.0698s0013 Kalax.0705s0004 Kalax.0712s0017 Kalax.0720s0019 Kalax.0731s0015 Kalax.0747s0003 Kalax.0748s0009 Kalax.0751s0020 Kalax.0755s0008 Kalax.0755s0013
Kalax.0762s0006 Kalax.0764s0008 Kalax.0768s0005 Kalax.0793s0012 Kalax.0798s0005 Kalax.0803s0004 Kalax.0803s0015 Kalax.0819s0006 Kalax.0839s0013 Kalax.0840s0009 Kalax.0843s0012 Kalax.0855s0003 Kalax.0856s0012 Kalax.0863s0010 Kalax.0866s0004 Kalax.0898s0002 Kalax.0908s0002 Kalax.0935s0005 Kalax.0937s0007 Kalax.0940s0002 Kalax.0956s0011 Kalax.0960s0009 Kalax.0964s0002 Kalax.0964s0003 Kalax.0968s0006
Kalax.0983s0011 Kalax.0987s0008 Kalax.1003s0004 Kalax.1031s0014 Kalax.1032s0001 Kalax.1041s0013 Kalax.1052s0005 Kalax.1058s0002 Kalax.1068s0004 Kalax.1073s0012 Kalax.1074s0003 Kalax.1078s0003 Kalax.1082s0008 Kalax.1083s0004 Kalax.1089s0004 Kalax.1095s0010 Kalax.1096s0009 Kalax.1107s0009 Kalax.1107s0010 Kalax.1132s0010 Kalax.1133s0008 Kalax.1159s0004 Kalax.1161s0003 Kalax.1178s0002 Kalax.1182s0001
Kalax.1190s0007 Kalax.1210s0004 Kalax.1229s0006 Kalax.1234s0004 Kalax.1250s0002 Kalax.1294s0007 Kalax.1299s0001 Kalax.1336s0003 Kalax.1342s0003 Kalax.1352s0004 Kalax.1386s0002 Kalax.1489s0006 Kalax.1535s0003 Kalax.1614s0003 Kalax.1831s0001 Kalax.1921s0001 Kalax.2068s0001
